# mRNA surveillance pathway - Aegilops tauschii (wheat D)
KEGG pathway ats03015
Organism: Aegilops tauschii (wheat D) (Eukaryotes > Plants > Monocots > Grass family)
Projected from a reference pathway through KEGG orthologs, so not all of it need apply to this organism.
Class: Genetic Information Processing > Translation

## Interactions and regulation (reference wiring, genes placed by orthology)
* 109773130 [NCBP1] binds 109736194 [NCBP2] and 109763115 [UPF1].
* 109740607 [NUDT21]/109744608 [NUDT21]/109735678 [NUDT21] binds 109735221 [CPSF6_7].
* 109748167 [CLP1] binds 109769666 [PCF11]/109756376 [PCF11].
* The complex of 109759380 [CPSF3]/109784269 [CPSF3] + 109762206 [CPSF2] + 109767626 [CPSF1] + 109742435 [CPSF4] binds the complex of 109751813 [PFS2] + 109757919 [WDR82]/109745361 [WDR82] + 109756658 [PPP1C] group (109756658 [PPP1C], 109743734 [PPP1C], 109755301 [PPP1C], 109769708 [PPP1C], 109733774 [PPP1C], 109765679 [PPP1C], 109743491 [PPP1C], 109732086 [PPP1C]) + 109736413 [SSU72].
* 109771047 [SYMPK]/109755058 [SYMPK] binds the complex of 109777532 [CSTF1] + 109733442 [CSTF2] group (109733442 [CSTF2], 109765979 [CSTF2], 109787454 [CSTF2], 109748600 [CSTF2]) + 109776341 [CSTF3].
* 109740585 [MSI] group (109740585 [MSI], 109740806 [MSI], 109741949 [MSI], 109750504 [MSI], 109759653 [MSI], 109760686 [MSI]) binds 109745343 [PABPC] group (109745343 [PABPC], 109767164 [PABPC], 109763336 [PABPC], 109763344 [PABPC], 109763348 [PABPC], 109749200 [PABPC], 109770371 [PABPC], 109760936 [PABPC], 109733739 [PABPC], 109731831 [PABPC], 109782118 [PABPC]).
* 109737585 [ETF1] group (109737585 [ETF1], 109762452 [ETF1], 109762469 [ETF1], 109741566 [ETF1]) binds the complex of 109763115 [UPF1] + 109766485 [UPF2]/109780045 [UPF2] + 109772718 [UPF3].
* The complex of 109763115 [UPF1] + 109766485 [UPF2]/109780045 [UPF2] + 109772718 [UPF3] binds 109780090 [ERF3].
* 109780090 [ERF3] binds 109745343 [PABPC] group.
* 109760413 [SMG1] binds 109775911 [PPP2C] group (109775911 [PPP2C], 109771400 [PPP2C], 109770537 [PPP2C], 109771013 [PPP2C], 109733394 [PPP2C], 109746060 [PPP2R1], 109753112 [PPP2R2], 109746157 [PPP2R2], 109772007 [PPP2R2], 109785872 [PPP2R3], 109731686 [PPP2R3], 109770267 [PPP2R3], 109747827 [PPP2R5], 109760961 [PPP2R5], 109760974 [PPP2R5], 109773409 [PPP2R5], 109758014 [PPP2R5], 109767067 [PPP2R5], 109762228 [PPP2R5], 109750859 [PPP2R5]) and 109767897 [SMG7].
* 109760413 [SMG1] activates 109763115 [UPF1] by phosphorylation and binding.
* 109767897 [SMG7] binds 109763115 [UPF1].
* 109783691 [HBS1]/109754507 [HBS1] binds 109741707 [PELO]/109775453 [PELO].

## Genes
* 109773130: nuclear cap-binding protein subunit 1 [K12882]
* 109736194: nuclear cap-binding protein subunit 2 [K12883]
* 109772718: regulator of nonsense transcripts UPF3 isoform X1 [K14328]
* 109785532: RNA-binding protein 8A-like isoform X1 [K12876]
* 109774414: RNA-binding protein 8A [K12876]
* 109761680: protein mago nashi homolog [K12877]
* 109787314: DEAD-box ATP-dependent RNA helicase 2-like [K13025; EC 5.6.2.7]
* 109775412: DEAD-box ATP-dependent RNA helicase 34 isoform X1 [K13025; EC 5.6.2.7]
* 109746557: DEAD-box ATP-dependent RNA helicase 34-like [K13025; EC 5.6.2.7]
* 109765283: histone deacetylase complex subunit SAP18 [K14324]
* 109762682: pinin [K13114]
* 109781791: apoptotic chromatin condensation inducer in the nucleus [K12875]
* 109756890: apoptotic chromatin condensation inducer in the nucleus-like [K12875]
* 109751783: serine/arginine-rich splicing factor SR45 isoform X1 [K14325]
* 109748216: serine/arginine-rich splicing factor SR45-like isoform X1 [K14325]
* 109755644: THO complex subunit 4B-like [K12881]
* 109757782: THO complex subunit 4B-like [K12881]
* 109745291: THO complex subunit 4A-like [K12881]
* 109787643: THO complex subunit 4B-like [K12881]
* 109769408: THO complex subunit 4D-like [K12881]
* 109767624: THO complex subunit 4D-like [K12881]
* 109786032: DEAD-box ATP-dependent RNA helicase 38-like [K18655; EC 5.6.2.7]
* 109758156: DEAD-box ATP-dependent RNA helicase 38-like [K18655; EC 5.6.2.7]
* 109766054: protein GLE1-like [K18723]
* 109748714: protein GLE1-like isoform X1 [K18723]
* 109784058: DEAD-box ATP-dependent RNA helicase 15 isoform X1 [K12812; EC 5.6.2.7]
* 109769288: DEAD-box ATP-dependent RNA helicase 15-like isoform X1 [K12812; EC 5.6.2.7]
* 109775150: partner of Y14 and mago [K14294]
* 109786810: serine/arginine repetitive matrix protein 1 [K13171]
* 109782048: mRNA-capping enzyme-like [K13917; EC 2.7.7.50, 3.6.1.74]
* 109749722: mRNA-capping enzyme-like [K13917; EC 2.7.7.50, 3.6.1.74]
* 109777325: mRNA cap guanine-N7 methyltransferase 1 [K00565; EC 2.1.1.56]
* 109776134: mRNA cap guanine-N7 methyltransferase 1-like isoform X1 [K00565; EC 2.1.1.56]
* 109764347: mRNA cap guanine-N7 methyltransferase 2 isoform X1 [K00565; EC 2.1.1.56]
* 109772368: transcription initiation factor TFIID subunit 15b [K13098]
* 109740292: polyadenylate-binding protein 2-like [K14396]
* 109750230: polyadenylate-binding protein 2-like [K14396]
* 109751893: polyadenylate-binding protein 1-like [K14396]
* 109740607: pre-mRNA cleavage factor Im 25 kDa subunit 1-like [K14397]
* 109744608: pre-mRNA cleavage factor Im 25 kDa subunit 2 [K14397]
* 109735678: pre-mRNA cleavage factor Im 25 kDa subunit 2-like [K14397]
* 109735221: cleavage and polyadenylation specificity factor subunit 6-like [K14398]
* 109738736: nuclear poly(A) polymerase 4-like isoform X1 [K14376; EC 2.7.7.19]
* 109778382: nuclear poly(A) polymerase 3-like [K14376; EC 2.7.7.19]
* 109761570: nuclear poly(A) polymerase 1-like [K14376; EC 2.7.7.19]
* 109767465: nuclear poly(A) polymerase 2-like [K14376; EC 2.7.7.19]
* 109735578: nuclear poly(A) polymerase 4-like [K14376; EC 2.7.7.19]
* 109748573: nuclear poly(A) polymerase 4-like [K14376; EC 2.7.7.19]
* 109759635: nuclear poly(A) polymerase 4-like [K14376; EC 2.7.7.19]
* 109745508: nuclear poly(A) polymerase 4-like isoform X1 [K14376; EC 2.7.7.19]
* 109757160: nuclear poly(A) polymerase 3-like [K14376; EC 2.7.7.19]
* 109768151: nuclear poly(A) polymerase 4-like [K14376; EC 2.7.7.19]
* 109775639: nuclear poly(A) polymerase 4-like [K14376; EC 2.7.7.19]
* 109748167: protein CLP1 homolog [K14399; EC 2.7.1.78]
* 109769666: uncharacterized protein LOC109769666 [K14400]
* 109756376: polyadenylation and cleavage factor homolog 4 [K14400]
* 109767626: probable cleavage and polyadenylation specificity factor subunit 1 [K14401]
* 109762206: cleavage and polyadenylation specificity factor subunit 2 [K14402]
* 109759380: cleavage and polyadenylation specificity factor subunit 3-I-like [K14403; EC 3.1.27.-]
* 109784269: cleavage and polyadenylation specificity factor subunit 3-I-like [K14403; EC 3.1.27.-]
* 109742435: zinc finger CCCH domain-containing protein 45 [K14404]
* 109751813: flowering time control protein FY [K15542]
* 109757919: WD repeat-containing protein 82 [K14962]
* 109745361: WD repeat-containing protein 82 [K14962]
* 109756658: serine/threonine-protein phosphatase PP1-like [K06269; EC 3.1.3.16]
* 109743734: serine/threonine-protein phosphatase PP1-like [K06269; EC 3.1.3.16]
* 109755301: serine/threonine-protein phosphatase PP1 [K06269; EC 3.1.3.16]
* 109769708: serine/threonine-protein phosphatase PP1 [K06269; EC 3.1.3.16]
* 109733774: serine/threonine-protein phosphatase PP1-like [K06269; EC 3.1.3.16]
* 109765679: serine/threonine-protein phosphatase PP1-like [K06269; EC 3.1.3.16]
* 109743491: serine/threonine-protein phosphatase PP1-like [K06269; EC 3.1.3.16]
* 109732086: serine/threonine-protein phosphatase PP1 [K06269; EC 3.1.3.16]
* 109736413: RNA polymerase II subunit A C-terminal domain phosphatase SSU72 [K15544; EC 3.1.3.16]
* 109777532: cleavage stimulation factor subunit 50 [K14406]
* 109733442: cleavage stimulating factor 64 [K14407]
* 109765979: cleavage stimulating factor 64-like [K14407]
* 109787454: cleavage stimulating factor 64-like [K14407]
* 109748600: cleavage stimulating factor 64-like [K14407]
* 109776341: cleavage stimulation factor subunit 77 [K14408]
* 109771047: symplekin [K06100]
* 109755058: uncharacterized protein LOC109755058 [K06100]
* 109740585: heterogeneous nuclear ribonucleoprotein 1 [K14411]
* 109740806: RNA-binding protein 1-like [K14411]
* 109741949: heterogeneous nuclear ribonucleoprotein 1-like [K14411]
* 109750504: heterogeneous nuclear ribonucleoprotein 1-like isoform X1 [K14411]
* 109759653: heterogeneous nuclear ribonucleoprotein 1-like [K14411]
* 109760686: heterogeneous nuclear ribonucleoproteins A2/B1-like [K14411]
* 109745343: polyadenylate-binding protein 4-like [K13126]
* 109767164: polyadenylate-binding protein 8-like [K13126]
* 109763336: CUGBP Elav-like family member 4 [K13126]
* 109763344: uncharacterized protein LOC109763344 [K13126]
* 109763348: polyadenylate-binding protein 4-like [K13126]
* 109749200: polyadenylate-binding protein 5-like [K13126]
* 109770371: polyadenylate-binding protein 2-like [K13126]
* 109760936: polyadenylate-binding protein 5-like [K13126]
* 109733739: polyadenylate-binding protein 8-like [K13126]
* 109731831: 30S ribosomal protein 2, chloroplastic-like [K13126]
* 109782118: polyadenylate-binding protein 2-like [K13126]
* 109737585: eukaryotic peptide chain release factor subunit 1-2-like [K03265]
* 109762452: eukaryotic peptide chain release factor subunit 1-2-like [K03265]
* 109762469: eukaryotic peptide chain release factor subunit 1-2-like [K03265]
* 109741566: eukaryotic peptide chain release factor subunit 1-3-like [K03265]
* 109780090: eukaryotic peptide chain release factor GTP-binding subunit ERF3A [K03267]
* 109763115: regulator of nonsense transcripts 1 homolog [K14326; EC 5.6.2.5, 5.6.2.3]
* 109766485: regulator of nonsense transcripts UPF2 [K14327]
* 109780045: regulator of nonsense transcripts UPF2-like [K14327]
* 109760413: serine/threonine-protein kinase SMG1-like [K08873; EC 2.7.11.1]
* 109767897: protein SMG7 [K14409]
* 109775911: serine/threonine-protein phosphatase PP2A-3 catalytic subunit [K04382; EC 3.1.3.16]
* 109771400: serine/threonine-protein phosphatase PP2A-2 catalytic subunit-like [K04382; EC 3.1.3.16]
* 109770537: serine/threonine-protein phosphatase PP2A-2 catalytic subunit [K04382; EC 3.1.3.16]
* 109771013: serine/threonine-protein phosphatase PP2A-1 catalytic subunit [K04382; EC 3.1.3.16]
* 109733394: serine/threonine-protein phosphatase PP2A-4 catalytic subunit isoform X1 [K04382; EC 3.1.3.16]
* 109746060: serine/threonine-protein phosphatase 2A 65 kDa regulatory subunit A beta isoform isoform X1 [K03456]
* 109753112: serine/threonine protein phosphatase 2A 55 kDa regulatory subunit B alpha isoform [K04354]
* 109746157: serine/threonine protein phosphatase 2A 55 kDa regulatory subunit B beta isoform-like isoform X1 [K04354]
* 109772007: serine/threonine protein phosphatase 2A 55 kDa regulatory subunit B beta isoform isoform X1 [K04354]
* 109785872: probable serine/threonine protein phosphatase 2A regulatory subunit B''delta [K11583]
* 109731686: probable serine/threonine protein phosphatase 2A regulatory subunit B''delta [K11583]
* 109770267: probable serine/threonine-protein phosphatase 2A regulatory subunit B'' subunit TON2 [K11583]
* 109747827: serine/threonine protein phosphatase 2A 57 kDa regulatory subunit B' iota isoform-like [K11584]
* 109760961: serine/threonine protein phosphatase 2A 57 kDa regulatory subunit B' iota isoform-like [K11584]
* 109760974: serine/threonine protein phosphatase 2A 57 kDa regulatory subunit B' theta isoform-like [K11584]
* 109773409: serine/threonine protein phosphatase 2A 57 kDa regulatory subunit B' alpha isoform-like [K11584]
* 109758014: serine/threonine protein phosphatase 2A 57 kDa regulatory subunit B' theta isoform-like [K11584]
* 109767067: serine/threonine protein phosphatase 2A 57 kDa regulatory subunit B' theta isoform-like [K11584]
* 109762228: serine/threonine protein phosphatase 2A 57 kDa regulatory subunit B' beta isoform-like [K11584]
* 109750859: serine/threonine protein phosphatase 2A 57 kDa regulatory subunit B' iota isoform [K11584]
* 109783691: HBS1-like protein isoform X1 [K14416]
* 109754507: HBS1-like protein isoform X1 [K14416]
* 109741707: protein PELOTA 1-like [K06965]
* 109775453: protein PELOTA 1 [K06965]
